# Amino acid metabolism > biosynthesis > shikimate family

Organism: Brassica oleracea
Source: MapMan bin assignment (PLAZA 5.0)

Amino acid metabolism > biosynthesis > shikimate family > shikimate pathway (16):
BolC1t00059H, BolC1t00098H, BolC1t00496H, BolC1t05629H, BolC3t15347H, BolC3t16492H, BolC4t26699H, BolC4t28653H, BolC5t30845H, BolC5t32248H, BolC5t34746H, BolC6t40245H, BolC7t44114H, BolC8t47272H, BolC8t49790H, BolC9t54093H

Amino acid metabolism > biosynthesis > shikimate family > phenylalanine and tyrosine (18):
BolC2t06431H BolC2t07178H BolC3t15282H BolC3t16567H BolC4t27234H BolC5t29728H BolC5t34622H BolC6t38812H BolC6t39376H BolC7t42028H BolC7t44332H BolC8t49125H BolC8t52027H BolC8t52538H BolC8t52539H BolC9t53353H BolC9t58266H BolSC21t60294H

Amino acid metabolism > biosynthesis > shikimate family > tryptophan (19):
BolC3t19615H, BolC3t17665H, BolC7t46009H, BolC9t53143H, BolC2t06863H, BolC9t58746H, BolC3t12829H, BolC7t44416H, BolC9t59873H, BolC3t17627H, BolC7t41475H, BolC2t06207H, BolC8t50590H, BolC9t55910H, BolC6t35385H, BolC5t31275H, BolC3t17760H, BolC9t57401H, BolC3t15468H

Identifier: 4.1.5
Parent bin: Amino acid metabolism > biosynthesis
Child terms with annotated genes: Amino acid metabolism > biosynthesis > shikimate family > shikimate pathway (16); Amino acid metabolism > biosynthesis > shikimate family > phenylalanine and tyrosine (18); Amino acid metabolism > biosynthesis > shikimate family > tryptophan (19)
